# Platelet activation - Equus caballus (horse)
KEGG pathway ecb04611
Organism: Equus caballus (horse) (Eukaryotes > Animals > Mammals > Perissodactyla)
Derived from the reference map by orthology, which does not show that the pathway is active here.
Class: Organismal Systems > Immune system

Platelets play a key and beneficial role for primary hemostasis on the disruption of the integrity of vessel wall. Platelet adhesion and activation at sites of vascular wall injury is initiated by adhesion to adhesive macromolecules, such as collagen and von Willebrand factor (vWF), or by soluble platelet agonists, such as ADP, thrombin, and thromboxane A2. Different receptors are stimulated by various agonists, almost converging in increasing intracellular Ca2+ concentration that stimulate platelet shape change and granule secretion and ultimately induce the "inside-out" signaling process leading to activation of the ligand-binding function of integrin alpha IIb beta 3. Binding of alpha IIb beta 3 to its ligands, mainly fibrinogen, mediates platelet adhesion and aggregation and triggers "outside-in" signaling, resulting in platelet spreading, additional granule secretion, stabilization of platelet adhesion and aggregation, and clot retraction.

## Interactions and regulation (reference wiring, genes placed by orthology)
Key: -> activation, -| inhibition, => induced expression, =| repressed expression, --- binding, -+- dissociation, ..> indirect effect, -/- lost interaction, ... state change.
Thromboxane A2 -> TBXA2R
TBXA2R -> GNA13; GNAQ
GNA13 -> ARHGEF1/ARHGEF12
ARHGEF1/ARHGEF12 -> RHOA
RHOA -> ROCK1/ROCK2
ROCK1/ROCK2 -> PPP1CC group (PPP1CC, PPP1CA, PPP1CB, PPP1R12A) (phosphorylation)
PPP1CC group -> LOC100051370/LOC100062440/111771616 [MYL12] (dephosphorylation)
GNAQ -> PLCB4 group (PLCB4, PLCB1, PLCB3, PLCB2)
PLCB4 group -> D-myo-Inositol 1,4,5-trisphosphate; Diacylglycerol
D-myo-Inositol 1,4,5-trisphosphate -> ITPR1/ITPR2/ITPR3
Diacylglycerol -> PRKCZ/PRKCI; RASGRP1/RASGRP2
RASGRP1/RASGRP2 -> RAP1A/RAP1B/100049912 [RAP1A]
RASGRP1/RASGRP2 -> PLA2G4A group (PLA2G4A, PLA2G4F, PLA2G4D, PLA2G4E, PLA2G4B) (indirect effect)
RAP1A/RAP1B/100049912 [RAP1A] -> APBB1IP
APBB1IP -> TLN2/TLN1
TLN2/TLN1 -> ITGA2B/ITGB3
ITGA2B/ITGB3 -> GNA13
ITGA2B/ITGB3 --- FGA/FGB/FGG
GNA13 -> SRC
SRC -> ARHGAP35 (phosphorylation)
SRC -> LOC100051733/LOC100065733/LOC100147417
ARHGAP35 -| RHOA
LOC100051733/LOC100065733/LOC100147417 -> SYK
SYK -> PLCG2
PLCG2 -> D-myo-Inositol 1,4,5-trisphosphate; Diacylglycerol
PLA2G4A group -> Arachidonate
PRKCZ/PRKCI -> RAP1A/RAP1B/100049912 [RAP1A]
F2 -> F2R/F2RL3
F2R/F2RL3 -> GNA13; GNAQ
ATP -> P2RX1
STIM1 -> ORAI1 (indirect effect)
ADP -> P2RX1; P2RY1; P2RY12
P2RY1 -> GNAQ
P2RY12 -> GNAI1/GNAI3/GNAI2
GNAI1/GNAI3/GNAI2 -> PIK3CG/PIK3R6/PIK3R5
GNAI1/GNAI3/GNAI2 -| ADCY1 group (ADCY1, ADCY2, ADCY3, ADCY4, ADCY5, ADCY6, ADCY7, ADCY8, ADCY9)
ADCY1 group -> 3',5'-Cyclic AMP
3',5'-Cyclic AMP -| ITPR1/ITPR2/ITPR3
3',5'-Cyclic AMP -> PRKACB/PRKACA
PRKACB/PRKACA -> VASP (phosphorylation)
VASP -> ACTB/ACTG1
ACTB/ACTG1 -> ITGA2B/ITGB3
Calcium cation -> MYLK4 group (MYLK4, MYLK2, MYLK3, MYLK); RASGRP1/RASGRP2
MYLK4 group -> LOC100051370/LOC100062440/111771616 [MYL12] (phosphorylation)
FERMT3 -> ITGA2B/ITGB3
COL1A1/COL1A2/111771931 [COL3A] -> GP6; ITGA2/ITGB1
GP6 --- LYN; FYN; FCER1G/LOC106782043
FCER1G/LOC106782043 --- SYK
FCER1G/LOC106782043 -> PIK3CD group (PIK3CD, PIK3CB, PIK3CA, PIK3R1, PIK3R3, PIK3R2)
PIK3CD group -> the complex of LCP2 + BTK + PLCG2; AKT3/AKT1/AKT2 (indirect effect)
AKT3/AKT1/AKT2 -> NOS3 (phosphorylation)
NOS3 -> Nitric oxide
Nitric oxide -> GUCY1A2 group (GUCY1A2, GUCY1A1, GUCY1B1, 100054420 [GUCY1B])
GUCY1A2 group -> 3',5'-Cyclic GMP
3',5'-Cyclic GMP -> PRKG1/PRKG2
PRKG1/PRKG2 -> MAPK12 group (MAPK12, MAPK11, MAPK14, MAPK13)
MAPK12 group -> MAPK1/MAPK3
MAPK1/MAPK3 -> PLA2G4A group (indirect effect)
FYN -> FCER1G/LOC106782043 (phosphorylation)
LYN -> FCER1G/LOC106782043 (phosphorylation)
ITGA2/ITGB1 -> PIK3CD group
Prostaglandin I2 -> PTGIR
PTGIR -> GNAS/100050675 [GNAS]
GNAS/100050675 [GNAS] -> ADCY1 group
Phosphatidylinositol-3,4,5-trisphosphate -> RASGRP1/RASGRP2; AKT3/AKT1/AKT2
ADAMTS13 -| VWF
VWF -> the complex of GP1BA + GP1BB + GP9 + GP5
the complex of GP1BA + GP1BB + GP9 + GP5 --- LYN
the complex of GP1BA + GP1BB + GP9 + GP5 -> PIK3CD group
PTGS1 -> Prostaglandin H2; Prostaglandin G2
TBXAS1 -> Thromboxane A2

## Genes
PTGS1 (100034087): prostaglandin G/H synthase 1 precursor [K00509; EC 1.14.99.1]
MYLK4 (100050092): myosin light chain kinase family member 4 isoform X1 [K00907; EC 2.7.11.18]
MYLK2 (100053698): myosin light chain kinase 2, skeletal/cardiac muscle [K00907; EC 2.7.11.18]
MYLK3 (100056559): myosin light chain kinase 3 isoform X1 [K00907; EC 2.7.11.18]
MYLK (100070482): myosin light chain kinase, smooth muscle isoform X1 [K00907; EC 2.7.11.18]
PIK3CD (100051623): phosphatidylinositol 4,5-bisphosphate 3-kinase catalytic subunit delta isoform isoform X1 [K00922; EC 2.7.1.153]
PIK3CB (100051753): phosphatidylinositol 4,5-bisphosphate 3-kinase catalytic subunit beta isoform [K00922; EC 2.7.1.153]
PIK3CA (100058141): phosphatidylinositol 4,5-bisphosphate 3-kinase catalytic subunit alpha isoform isoform X1 [K00922; EC 2.7.1.153]
F2 (100057521): prothrombin [K01313; EC 3.4.21.5]
TBXAS1 (100066198): thromboxane-A synthase [K01832; EC 5.3.99.5]
PIK3R1 (100050227): phosphatidylinositol 3-kinase regulatory subunit alpha isoform X3 [K02649]
PIK3R3 (100052122): phosphatidylinositol 3-kinase regulatory subunit gamma isoform X1 [K02649]
PIK3R2 (100146348): phosphatidylinositol 3-kinase regulatory subunit beta [K02649]
VWF (100059472): von Willebrand factor precursor [K03900]
FGA (100069763): fibrinogen alpha chain [K03903]
FGB (100069774): fibrinogen beta chain [K03904]
FGG (100147221): fibrinogen gamma chain [K03905]
F2R (100073278): proteinase-activated receptor 1 isoform X2 [K03914]
F2RL3 (100069950): proteinase-activated receptor 4 [K04236]
PTGIR (100071157): prostacyclin receptor [K04263]
TBXA2R (111774174): thromboxane A2 receptor isoform X1 [K04264]
P2RY1 (100055494): P2Y purinoceptor 1 isoform X1 [K04270]
P2RY12 (100630046): P2Y purinoceptor 12 [K04298]
PRKACB (100052828): cAMP-dependent protein kinase catalytic subunit beta isoform X1 [K04345; EC 2.7.11.11]
PRKACA (100064302): cAMP-dependent protein kinase catalytic subunit alpha isoform X3 [K04345; EC 2.7.11.11]
RASGRP1 (100071578): RAS guanyl-releasing protein 1 isoform X1 [K04350]
100049912: Ras-related protein Rap-1A [K04353]
RAP1A (100058930): ras-related protein Rap-1A [K04353]
MAPK1 (100057701): mitogen-activated protein kinase 1 isoform X2 [K04371; EC 2.7.11.24]
MAPK3 (100066173): mitogen-activated protein kinase 3 [K04371; EC 2.7.11.24]
MAPK12 (100056239): mitogen-activated protein kinase 12 [K04441; EC 2.7.11.24]
MAPK11 (100056278): mitogen-activated protein kinase 11 isoform X1 [K04441; EC 2.7.11.24]
MAPK14 (100063532): mitogen-activated protein kinase 14 isoform X1 [K04441; EC 2.7.11.24]
MAPK13 (106782258): mitogen-activated protein kinase 13 [K04441; EC 2.7.11.24]
AKT3 (100054961): RAC-gamma serine/threonine-protein kinase isoform X1 [K04456; EC 2.7.11.1]
AKT1 (100061130): RAC-alpha serine/threonine-protein kinase isoform X1 [K04456; EC 2.7.11.1]
AKT2 (100064671): RAC-beta serine/threonine-protein kinase [K04456; EC 2.7.11.1]
RHOA (100053343): transforming protein RhoA [K04513]
ROCK1 (100034056): rho-associated protein kinase 1 [K04514; EC 2.7.11.39]
GNAI1 (100055673): guanine nucleotide-binding protein G(i) subunit alpha-1 [K04630]
GNAI3 (100058238): guanine nucleotide-binding protein G(k) subunit alpha [K04630]
GNAI2 (100062085): guanine nucleotide-binding protein G(i) subunit alpha-2 [K04630]
100050675: neuroendocrine secretory protein 55 [K04632]
GNAS (100056464): guanine nucleotide-binding protein G(s) subunit alpha isoform X1 [K04632]
GNAQ (100063136): guanine nucleotide-binding protein G(q) subunit alpha isoform X1 [K04634]
GNA13 (100062972): guanine nucleotide-binding protein subunit alpha-13 [K04639]
ITPR1 (100052808): inositol 1,4,5-trisphosphate receptor type 1 isoform X1 [K04958]
ITPR2 (100064557): inositol 1,4,5-trisphosphate receptor type 2 isoform X1 [K04959]
ITPR3 (100053019): inositol 1,4,5-trisphosphate receptor type 3 isoform X1 [K04960]
P2RX1 (100060689): P2X purinoceptor 1 isoform X1 [K05215]
ACTB (100033878): actin, cytoplasmic 1 [K05692]
ACTG1 (100050139): actin, cytoplasmic 2 [K05692]
FYN (102149085): tyrosine-protein kinase Fyn isoform X1 [K05703; EC 2.7.10.2]
SRC (100069870): proto-oncogene tyrosine-protein kinase Src isoform X1 [K05704; EC 2.7.10.2]
ITGB1 (100055024): integrin beta-1 precursor [K05719]
ARHGAP35 (100065944): rho GTPase-activating protein 35 [K05732]
LYN (100053129): tyrosine-protein kinase Lyn isoform X1 [K05854; EC 2.7.10.2]
SYK (100063383): tyrosine-protein kinase SYK isoform X3 [K05855; EC 2.7.10.2]
PLCB4 (100051485): 1-phosphatidylinositol 4,5-bisphosphate phosphodiesterase beta-4 isoform X1 [K05858; EC 3.1.4.11]
PLCB1 (100051558): 1-phosphatidylinositol 4,5-bisphosphate phosphodiesterase beta-1 isoform X1 [K05858; EC 3.1.4.11]
PLCB3 (100055407): 1-phosphatidylinositol 4,5-bisphosphate phosphodiesterase beta-3 [K05858; EC 3.1.4.11]
PLCB2 (100057315): 1-phosphatidylinositol 4,5-bisphosphate phosphodiesterase beta-2 isoform X1 [K05858; EC 3.1.4.11]
PLCG2 (100055670): 1-phosphatidylinositol 4,5-bisphosphate phosphodiesterase gamma-2 isoform X2 [K05859; EC 3.1.4.11]
PRKCI (100063737): protein kinase C iota type [K06069; EC 2.7.11.13]
COL1A1 (100033877): collagen alpha-1(I) chain [K06236]
COL1A2 (100051715): collagen alpha-2(I) chain [K06236]
GP5 (100060025): platelet glycoprotein V [K06260]
GP1BA (100072850): platelet glycoprotein Ib alpha chain [K06261]
GP1BB (111774801): platelet glycoprotein Ib beta chain [K06262]
GP9 (102149779): platelet glycoprotein IX [K06263]
GP6 (100055234): platelet glycoprotein VI [K06264]
PPP1CC (100058160): serine/threonine-protein phosphatase PP1-gamma catalytic subunit [K06269; EC 3.1.3.16]
PPP1CA (100059233): serine/threonine-protein phosphatase PP1-alpha catalytic subunit [K06269; EC 3.1.3.16]
PPP1CB (100071067): serine/threonine-protein phosphatase PP1-beta catalytic subunit [K06269; EC 3.1.3.16]
PPP1R12A (100060501): protein phosphatase 1 regulatory subunit 12A isoform X1 [K06270]
TLN2 (100054133): talin-2 isoform X1 [K06271]
TLN1 (100055501): talin-1 isoform X3 [K06271]
VASP (100070851): vasodilator-stimulated phosphoprotein isoform X1 [K06274]
LOC100051733 (100051733): low affinity immunoglobulin gamma Fc region receptor II-a isoform X1 [K06472]
LOC100065733 (100065733): low affinity immunoglobulin gamma Fc region receptor III isoform X1 [K06472]
LOC100147417 (100147417): uncharacterized protein LOC100147417 isoform X1 [K06472]
ITGA2B (100009697): integrin alpha-IIb precursor [K06476]
ITGA2 (100063367): integrin alpha-2 [K06481]
ITGB3 (100009709): integrin beta-3 precursor [K06493]
LCP2 (100059274): lymphocyte cytosolic protein 2 isoform X2 [K07361]
BTK (100057626): tyrosine-protein kinase BTK isoform X2 [K07370; EC 2.7.10.2]
PRKG1 (100071872): cGMP-dependent protein kinase 1 isoform X1 [K07376; EC 2.7.11.12]
ARHGEF12 (100071503): rho guanine nucleotide exchange factor 12 isoform X2 [K07532]
RAP1B (100052025): ras-related protein Rap-1b [K07836]
FCER1G (100034137): high affinity immunoglobulin epsilon receptor subunit gamma precursor [K07983]
LOC106782043 (106782043): high affinity immunoglobulin epsilon receptor subunit gamma [K07983]
ADCY1 (100065563): adenylate cyclase type 1 [K08041; EC 4.6.1.1]
ADCY2 (100071337): adenylate cyclase type 2 isoform X1 [K08042; EC 4.6.1.1]
ADCY3 (100055961): adenylate cyclase type 3 [K08043; EC 4.6.1.1]
ADCY4 (100054305): adenylate cyclase type 4 isoform X1 [K08044; EC 4.6.1.1]
ADCY5 (100070498): adenylate cyclase type 5 [K08045; EC 4.6.1.1]
ADCY6 (100051295): adenylate cyclase type 6 isoform X2 [K08046; EC 4.6.1.1]
ADCY7 (100058891): adenylate cyclase type 7 isoform X1 [K08047; EC 4.6.1.1]
ADCY8 (100057796): adenylate cyclase type 8 isoform X1 [K08048; EC 4.6.1.1]
ADCY9 (100066046): adenylate cyclase type 9 [K08049; EC 4.6.1.1]
SNAP23 (100056719): synaptosomal-associated protein 23 isoform X3 [K08508]
VAMP8 (100053197): vesicle-associated membrane protein 8 [K08512]
ADAMTS13 (100069281): A disintegrin and metalloproteinase with thrombospondin motifs 13 [K08627; EC 3.4.24.87]
GUCY1A2 (100069474): guanylate cyclase soluble subunit alpha-2 [K12318; EC 4.6.1.2]
GUCY1A1 (100069573): guanylate cyclase soluble subunit alpha-3 [K12318; EC 4.6.1.2]
100054420: guanylate cyclase soluble subunit beta-2-like [K12319; EC 4.6.1.2]
GUCY1B1 (100069551): guanylate cyclase soluble subunit beta-1 [K12319; EC 4.6.1.2]
ARHGEF1 (102150569): rho guanine nucleotide exchange factor 1 isoform X1 [K12330]
RASGRP2 (102150244): RAS guanyl-releasing protein 2 isoform X1 [K12361]
LOC100051370 (100051370): myosin regulatory light polypeptide 9 isoform X2 [K12757]
LOC100062440 (100062440): myosin regulatory light chain 12B [K12757]
111771616: myosin regulatory light chain 12B-like [K12757]
NOS3 (100063339): nitric oxide synthase, endothelial [K13242; EC 1.14.13.39]
ORAI1 (100059726): calcium release-activated calcium channel protein 1 [K16056]
STIM1 (100053079): stromal interaction molecule 1 isoform X4 [K16059]
PLA2G4A (100033889): cytosolic phospholipase A2 [K16342; EC 3.1.1.4]
PLA2G4F (100071016): cytosolic phospholipase A2 zeta isoform X1 [K16342; EC 3.1.1.4]
PLA2G4D (100071025): cytosolic phospholipase A2 delta [K16342; EC 3.1.1.4]
PLA2G4E (100071038): cytosolic phospholipase A2 epsilon [K16342; EC 3.1.1.4]
PLA2G4B (100071062): cytosolic phospholipase A2 beta [K16342; EC 3.1.1.4]
FERMT3 (100050011): fermitin family homolog 3 [K17084]
ROCK2 (100072339): rho-associated protein kinase 2 isoform X1 [K17388; EC 2.7.11.39]
APBB1IP (100065539): amyloid beta A4 precursor protein-binding family B member 1-interacting protein [K17704]
PRKCZ (100064240): protein kinase C zeta type isoform X3 [K18952; EC 2.7.11.13]
PRKG2 (100060358): cGMP-dependent protein kinase 2 [K19477; EC 2.7.11.12]
111771931: collagen alpha-1(I) chain-like [K19720]
PIK3CG (100050532): phosphatidylinositol 4,5-bisphosphate 3-kinase catalytic subunit gamma isoform isoform X1 [K21289; EC 2.7.1.153]
PIK3R6 (100062779): phosphoinositide 3-kinase regulatory subunit 6 isoform X1 [K21290]
PIK3R5 (100062810): phosphoinositide 3-kinase regulatory subunit 5 isoform X3 [K21290]
